Organism: Calamus simplicifolius
Source: MapMan bin assignment (PLAZA 5.0)

Genes assigned to this bin (2):
- CALSI_Maker00036386
- CALSI_Maker00047576

MapMan bin: Vesicle trafficking > post-Golgi trafficking > clathrin coated vesicle (CCV) machinery > AP-4 vacuole cargo adaptor complex > medium subunit mu (AP4M)
Identifier: 22.3.1.5.3
Parent bin: Vesicle trafficking > post-Golgi trafficking > clathrin coated vesicle (CCV) machinery > AP-4 vacuole cargo adaptor complex
